MapMan bin: Cell wall organisation > hemicellulose > xyloglucan > biosynthesis > galactosyltransferase (XLT2)
Species: Daucus carota
Database: MapMan bin assignment (PLAZA 5.0)
Identifier: 21.2.1.1.6
Parent bin: Cell wall organisation > hemicellulose > xyloglucan > biosynthesis

Genes assigned to this bin (2):
- DCAR_018132
- DCAR_025763
